MapMan bin: Phytohormone action > jasmonic acid > perception and signal transduction > receptor complex > component COI
Species: Tarenaya hassleriana
Database: MapMan bin assignment (PLAZA 5.0)
Identifier: 11.7.2.1.1
Parent bin: Phytohormone action > jasmonic acid > perception and signal transduction > receptor complex

Genes assigned to this bin (3):
- THA.LOC104824304
- THA.LOC104810070
- THA.LOC104809767
